L-threonine degradation via oxydo-reductase pathway in Geomonas terrae

Class: Amino-acid degradation. Proteins placed by automatic annotation (unreviewed entries).

Sub-pathway: glycine from L-threonine
Step 1 of 2: L-threonine 3-dehydrogenase (EC 1.1.1.103). Genes: tdh (E4633_04375, A0A4S1CLR1)
  L-threonine + NAD(+) = (2S)-2-amino-3-oxobutanoate + NADH + H(+) [RHEA:13161]
